Organism: Dyella psychrodurans. Proteins placed by automatic annotation (unreviewed entries).

Other members. Genes: efp (DWU99_08740, A0A370XBD3)

Pathway: polypeptide chain elongation (protein biosynthesis) in Dyella psychrodurans.
